Thymidylate biosynthesis in Aggregatimonas sangjinii F202Z8

Genome GCF_005943945.1 (Bacteroidota); 2 of 7 orthologous groups present.

- Dut, dUTP pyrophosphatase (dUTPase) (COG0756; EC 3.6.1.23): FGM00_RS17465 (WP_138854154.1, 144 aa)
- ThyA, Thymidylate synthase (COG0207; EC 2.1.1.45): FGM00_RS01995 (WP_138851301.1, 283 aa)
Not found in this genome: NrdD (COG1328), Dcd (COG0717), Dut2 (COG4508), ThyX (COG1351), Tmk (COG0125)
